Organism: Oryza glumaepatula
Source: PlantRegMap
Method: promoter scan with the factor's binding motif, no further support

Genes with the motif in their promoter (402):
OGLUM08G21230, OGLUM05G03620, OGLUM08G21510, EPlOGLuG00000003021, OGLUM11G12750, OGLUM12G11900, OGLUM08G18690, OGLUM09G02860, OGLUM07G24730, OGLUM03G19270, EPlOGLuG00000000055, OGLUM08G06400, OGLUM08G20220, OGLUM02G11100, OGLUM08G22560, OGLUM03G31950, OGLUM03G22670, OGLUM12G04100, OGLUM11G17990, EPlOGLuG00000002253, OGLUM06G11690, OGLUM01G12850, OGLUM01G13010, OGLUM12G13260, EPlOGLuG00000003057,
OGLUM04G16840, OGLUM01G24530, OGLUM06G13650, OGLUM11G04420, OGLUM11G10380, OGLUM10G15310, OGLUM07G09390, OGLUM06G07220, OGLUM07G12410, EPlOGLuG00000003070, OGLUM03G32700, OGLUM01G03960, OGLUM09G15450, OGLUM05G22200, OGLUM08G09550, OGLUM03G22450, OGLUM09G01130, OGLUM01G26540, OGLUM01G27910, OGLUM05G27930, OGLUM03G38450, OGLUM07G09480, OGLUM11G14150, OGLUM12G06330, OGLUM08G22950,
OGLUM10G15790, OGLUM08G12660, OGLUM07G20310, OGLUM08G20850, OGLUM10G05000, OGLUM08G18470, OGLUM10G10130, OGLUM11G10920, OGLUM08G06320, EPlOGLuG00000003073, OGLUM02G09940, OGLUM09G02260, OGLUM01G02890, OGLUM01G14010, OGLUM10G01090, OGLUM06G22590, OGLUM03G37000, OGLUM12G03440, OGLUM01G24520, OGLUM10G19680, EPlOGLuG00000000759, OGLUM12G18210, OGLUM12G18330, OGLUM04G05600, OGLUM03G29790,
OGLUM05G05530, EPlOGLuG00000003065, OGLUM09G06290, OGLUM03G06990, OGLUM05G09180, OGLUM07G11170, OGLUM02G11750, OGLUM07G15330, OGLUM09G11810, OGLUM02G25220, OGLUM01G14560, OGLUM11G13730, OGLUM07G16950, OGLUM01G04350, OGLUM11G17270, EPlOGLuG00000003316, OGLUM05G27830, OGLUM10G07100, EPlOGLuG00000001336, OGLUM02G08060, OGLUM08G04790, OGLUM03G34770, OGLUM07G16290, EPlOGLuG00000003054, OGLUM11G05470,
OGLUM01G36010, EPlOGLuG00000001354, OGLUM12G08270, OGLUM09G09400, OGLUM11G16900, OGLUM11G14290, OGLUM05G17280, OGLUM12G00560, OGLUM12G14910, OGLUM03G02200, OGLUM01G31200, OGLUM02G04410, OGLUM01G39650, OGLUM10G10770, OGLUM12G10790, OGLUM11G04670, OGLUM01G19640, OGLUM01G12440, OGLUM01G04650, OGLUM04G11180, OGLUM11G00460, OGLUM02G08100, OGLUM02G08580, OGLUM05G07680, OGLUM01G06420,
OGLUM11G18410, OGLUM01G40000, OGLUM02G29640, OGLUM02G38100, OGLUM05G21210, OGLUM06G10000, OGLUM07G08020, OGLUM06G18460, OGLUM10G13950, OGLUM04G04170, OGLUM03G33550, OGLUM04G05370, EPlOGLuG00000002403, OGLUM09G17490, OGLUM06G25090, OGLUM06G06930, OGLUM10G16520, OGLUM03G10960, OGLUM12G04450, OGLUM12G18540, OGLUM10G02270, OGLUM01G00130, OGLUM03G19200, OGLUM05G10440, OGLUM09G03500,
OGLUM06G17310, EPlOGLuG00000001342, OGLUM04G17940, EPlOGLuG00000003027, OGLUM04G28580, OGLUM01G35660, OGLUM06G08860, OGLUM09G13260, OGLUM07G07270, OGLUM01G09870, EPlOGLuG00000003289, OGLUM06G06300, EPlOGLuG00000003023, OGLUM12G13610, OGLUM02G16530, OGLUM01G20940, OGLUM07G25070, OGLUM12G14920, OGLUM05G19120, OGLUM01G27830, OGLUM06G08020, OGLUM07G26180, EPlOGLuG00000001273, EPlOGLuG00000002599, OGLUM05G22080,
OGLUM07G24710, OGLUM02G14140, EPlOGLuG00000003053, OGLUM03G32440, OGLUM04G04200, OGLUM09G17750, OGLUM03G37370, OGLUM07G19460, EPlOGLuG00000003024, OGLUM03G12140, OGLUM06G10790, OGLUM11G14610, OGLUM04G26910, EPlOGLuG00000003034, OGLUM12G12960, OGLUM08G06590, OGLUM11G11690, OGLUM05G14200, OGLUM03G21280, OGLUM03G06650, OGLUM12G08810, OGLUM02G02970, EPlOGLuG00000003025, OGLUM01G35960, OGLUM05G22590,
OGLUM04G11230, OGLUM03G31580, OGLUM06G02340, OGLUM04G11130, OGLUM02G29710, OGLUM07G16040, OGLUM11G11320, OGLUM01G36770, OGLUM12G09360, OGLUM04G18530, OGLUM10G10250, OGLUM01G21010, OGLUM05G00950, OGLUM09G05480, EPlOGLuG00000001200, EPlOGLuG00000000885, OGLUM05G06070, OGLUM07G24310, OGLUM02G01280, OGLUM03G09820, OGLUM12G11410, OGLUM07G20080, OGLUM02G12160, OGLUM07G26380, OGLUM01G47950,
OGLUM02G13400, OGLUM05G11620, EPlOGLuG00000000627, OGLUM05G06840, OGLUM04G22950, OGLUM10G11910, OGLUM10G12990, OGLUM12G09370, OGLUM02G32460, OGLUM08G20240, OGLUM11G19140, OGLUM05G09360, OGLUM01G47100, EPlOGLuG00000003047, OGLUM09G09560, EPlOGLuG00000002877, OGLUM03G08240, OGLUM01G09370, OGLUM02G36940, OGLUM01G47920, OGLUM03G18060, OGLUM06G27730, OGLUM02G24980, OGLUM03G22460, OGLUM11G04930,
OGLUM05G17310, OGLUM07G09700, OGLUM06G00510, OGLUM03G11950, OGLUM04G04180, OGLUM08G17510, OGLUM03G28480, OGLUM04G01610, OGLUM01G30070, OGLUM01G11870, OGLUM03G01160, OGLUM09G20000, OGLUM07G08570, OGLUM02G29730, OGLUM01G27980, OGLUM01G35190, OGLUM07G12640, OGLUM01G49900, OGLUM05G05260, OGLUM08G11850, OGLUM01G07730, OGLUM11G03320, OGLUM02G38130, OGLUM03G37110, OGLUM08G16060,
OGLUM11G12090, OGLUM11G04230, OGLUM03G06910, EPlOGLuG00000003018, OGLUM05G08470, OGLUM08G21540, OGLUM04G08220, OGLUM03G14020, OGLUM07G22480, OGLUM02G34070, OGLUM02G00540, OGLUM04G27940, OGLUM06G20490, OGLUM01G17970, EPlOGLuG00000003286, OGLUM03G33780, OGLUM08G15380, OGLUM01G24630, EPlOGLuG00000003038, OGLUM03G35780, OGLUM09G18470, OGLUM10G08580, EPlOGLuG00000002388, OGLUM11G00290, OGLUM03G18000,
OGLUM02G12930, OGLUM05G03220, EPlOGLuG00000001240, OGLUM02G30250, EPlOGLuG00000001280, OGLUM12G09110, OGLUM04G11340, EPlOGLuG00000001690, OGLUM01G33280, OGLUM10G10270, EPlOGLuG00000003039, OGLUM07G03490, EPlOGLuG00000003056, OGLUM01G12790, OGLUM10G16730, EPlOGLuG00000003190, OGLUM01G02910, OGLUM03G05280, OGLUM05G08700, OGLUM09G19080, OGLUM06G00440, OGLUM03G05150, EPlOGLuG00000003036, OGLUM05G00090, OGLUM02G11950,
OGLUM03G29070, OGLUM09G00010, OGLUM04G05190, OGLUM07G15640, EPlOGLuG00000003028, OGLUM02G07550, OGLUM11G19590, OGLUM10G16780, OGLUM10G04650, OGLUM10G13960, OGLUM03G38830, OGLUM03G27430, OGLUM03G31140, OGLUM07G13280, OGLUM06G24800, OGLUM07G26390, OGLUM01G26530, OGLUM12G22020, OGLUM02G26710, OGLUM04G01080, OGLUM05G04530, OGLUM05G15450, OGLUM12G14790, OGLUM01G35970, OGLUM07G02300,
EPlOGLuG00000003058, OGLUM01G28320, OGLUM06G11990, OGLUM02G10720, OGLUM12G13020, OGLUM02G10650, OGLUM09G04540, OGLUM12G13820, OGLUM05G13360, OGLUM01G11920, OGLUM07G19910, OGLUM09G11980, OGLUM07G07400, OGLUM01G18370, OGLUM09G09680, OGLUM03G10770, OGLUM04G25680, OGLUM02G34600, OGLUM11G05230, EPlOGLuG00000003041, OGLUM01G41850, OGLUM03G08260, EPlOGLuG00000001339, EPlOGLuG00000001312, OGLUM05G07030,
EPlOGLuG00000003037, OGLUM08G22800, OGLUM05G22960, OGLUM03G14960, OGLUM12G13170, OGLUM08G12190, OGLUM02G02330, OGLUM07G03230, OGLUM03G18740, OGLUM07G17560, OGLUM07G01760, EPlOGLuG00000003422, OGLUM05G02940, OGLUM03G28280, OGLUM05G03420, OGLUM06G10200, OGLUM11G16100, OGLUM07G27120, OGLUM01G22300, EPlOGLuG00000001298, EPlOGLuG00000003338, OGLUM02G07100, OGLUM07G26440, EPlOGLuG00000003043, OGLUM09G05470,
OGLUM07G24850, OGLUM01G20520

Regulon: OGLUM01G40780 targets
